Oxidative phosphorylation in Paenibacillus oryzae

Class: Energy metabolism. Proteins placed by automatic annotation (unreviewed entries).

Member: cytochrome-c oxidase (EC 7.1.1.9). Genes: A7K91_24880 (A0A1A5YCS1)
  4 Fe(II)-[cytochrome c] + O2 + 8 H(+)(in) = 4 Fe(III)-[cytochrome c] + 2 H2O + 4 H(+)(out) [RHEA:11436]
